ecModel_batch_curated (Yeast-Species-GEMs, ec_Zygosaccharomyces_rouxii_GEM): Biosynthesis of secondary metabolites (part 4 of 6)
Organism: Zygosaccharomyces rouxii
869 reactions and 245 genes.

482. phosphatidyl-N,N-dimethylethanolamine methyltransferase (1-18:1, 2-18:1), ER membrane (No1) (r_2511No1)
   S-adenosyl-L-methionine [endoplasmic reticulum membrane] + phosphatidyl-N,N-dimethylethanolamine (1-18:1, 2-18:1) [endoplasmic reticulum membrane] + 3.9683e-05 prot_C5DZ83 [cytoplasm] -> H+ [endoplasmic reticulum membrane] + S-adenosyl-L-homocysteine [endoplasmic reticulum membrane] + phosphatidylcholine (1-18:1, 2-18:1) [endoplasmic reticulum membrane]
   Genes: C5DZ83_ZYGRC

483. PE methyltransferase (1-18:1, 2-18:1), ER membrane (No2) (r_2495No2)
   3.9683e-05 prot_C5DZ83 [cytoplasm] + pmet_r_2495 [endoplasmic reticulum membrane] -> H+ [endoplasmic reticulum membrane] + S-adenosyl-L-homocysteine [endoplasmic reticulum membrane] + phosphatidyl-N-methylethanolamine (1-18:1, 2-18:1) [endoplasmic reticulum membrane]
   Genes: C5DZ83_ZYGRC

484. cholinephosphotransferase (1-18:1, 2-18:1), ER membrane (r_2535), EC 2.7.8.1, 2.7.8.2
   diglyceride (1-18:1, 2-18:1) + CDP-choline -> H+ + CMP + phosphatidylcholine (1-18:1, 2-18:1)  (endoplasmic reticulum membrane)
   Genes: C5DZP8_ZYGRC

485. PS synthase (1-18:1, 2-18:1), ER membrane (No1) (r_2453No1)
   CDP-diacylglycerol (1-18:1, 2-18:1) [endoplasmic reticulum membrane] + L-serine [endoplasmic reticulum membrane] + 0.00017921 prot_C5DT71 [cytoplasm] -> H+ [endoplasmic reticulum membrane] + CMP [endoplasmic reticulum membrane] + phosphatidyl-L-serine (1-18:1, 2-18:1) [endoplasmic reticulum membrane]
   Genes: C5DT71_ZYGRC

486. PS synthase (1-18:0, 2-18:1), ER membrane (No1) (r_2452No1)
   CDP-diacylglycerol (1-18:0, 2-18:1) [endoplasmic reticulum membrane] + L-serine [endoplasmic reticulum membrane] + 0.00017921 prot_C5DT71 [cytoplasm] -> H+ [endoplasmic reticulum membrane] + CMP [endoplasmic reticulum membrane] + phosphatidyl-L-serine (1-18:0, 2-18:1) [endoplasmic reticulum membrane]
   Genes: C5DT71_ZYGRC

487. PS synthase (1-16:1, 2-18:1), ER membrane (No1) (r_2451No1)
   CDP-diacylglycerol (1-16:1, 2-18:1) [endoplasmic reticulum membrane] + L-serine [endoplasmic reticulum membrane] + 0.00017921 prot_C5DT71 [cytoplasm] -> H+ [endoplasmic reticulum membrane] + CMP [endoplasmic reticulum membrane] + phosphatidyl-L-serine (1-16:1, 2-18:1) [endoplasmic reticulum membrane]
   Genes: C5DT71_ZYGRC

488. PS synthase (1-16:0, 2-18:1), ER membrane (No1) (r_2450No1)
   CDP-diacylglycerol (1-16:0, 2-18:1) [endoplasmic reticulum membrane] + L-serine [endoplasmic reticulum membrane] + 0.00017921 prot_C5DT71 [cytoplasm] -> H+ [endoplasmic reticulum membrane] + CMP [endoplasmic reticulum membrane] + phosphatidyl-L-serine (1-16:0, 2-18:1) [endoplasmic reticulum membrane]
   Genes: C5DT71_ZYGRC

489. PS synthase (1-18:1, 2-16:1), ER membrane (No1) (r_2449No1)
   CDP-diacylglycerol (1-18:1, 2-16:1) [endoplasmic reticulum membrane] + L-serine [endoplasmic reticulum membrane] + 0.00017921 prot_C5DT71 [cytoplasm] -> H+ [endoplasmic reticulum membrane] + CMP [endoplasmic reticulum membrane] + phosphatidyl-L-serine (1-18:1, 2-16:1) [endoplasmic reticulum membrane]
   Genes: C5DT71_ZYGRC

490. PS synthase (1-18:0, 2-16:1), ER membrane (No1) (r_2448No1)
   CDP-diacylglycerol (1-18:0, 2-16:1) [endoplasmic reticulum membrane] + L-serine [endoplasmic reticulum membrane] + 0.00017921 prot_C5DT71 [cytoplasm] -> H+ [endoplasmic reticulum membrane] + CMP [endoplasmic reticulum membrane] + phosphatidyl-L-serine (1-18:0, 2-16:1) [endoplasmic reticulum membrane]
   Genes: C5DT71_ZYGRC

491. PS synthase (1-16:0, 2-16:1), ER membrane (No1) (r_2446No1)
   CDP-diacylglycerol (1-16:0, 2-16:1) [endoplasmic reticulum membrane] + L-serine [endoplasmic reticulum membrane] + 0.00017921 prot_C5DT71 [cytoplasm] -> H+ [endoplasmic reticulum membrane] + CMP [endoplasmic reticulum membrane] + phosphatidyl-L-serine (1-16:0, 2-16:1) [endoplasmic reticulum membrane]
   Genes: C5DT71_ZYGRC

492. PS synthase (1-16:1, 2-16:1), ER membrane (No1) (r_2447No1)
   CDP-diacylglycerol (1-16:1, 2-16:1) [endoplasmic reticulum membrane] + L-serine [endoplasmic reticulum membrane] + 0.00017921 prot_C5DT71 [cytoplasm] -> H+ [endoplasmic reticulum membrane] + CMP [endoplasmic reticulum membrane] + phosphatidyl-L-serine (1-16:1, 2-16:1) [endoplasmic reticulum membrane]
   Genes: C5DT71_ZYGRC

493. 1-acyl-sn-glycerol-3-phosphate acyltransferase (1-16:1, 2-18:1), ER membrane (arm) (arm_r_2335)
   oleoyl-CoA + 1-acyl-sn-glycerol 3-phosphate (16:1) -> pmet_r_2335  (endoplasmic reticulum membrane)
   Genes: C5DRC3_ZYGRC or C5DWE7_ZYGRC

494. 1-acyl-sn-glycerol-3-phosphate acyltransferase (1-16:1, 2-18:1), ER membrane (No1) (r_2335No1)
   0.0037037 prot_C5DRC3 [cytoplasm] + pmet_r_2335 [endoplasmic reticulum membrane] -> CoA [endoplasmic reticulum membrane] + phosphatidate (1-16:1, 2-18:1) [endoplasmic reticulum membrane]
   Genes: C5DRC3_ZYGRC

495. 1-acyl-sn-glycerol-3-phosphate acyltransferase (1-16:1, 2-18:1), ER membrane (No2) (r_2335No2)
   0.0037037 prot_C5DWE7 [cytoplasm] + pmet_r_2335 [endoplasmic reticulum membrane] -> CoA [endoplasmic reticulum membrane] + phosphatidate (1-16:1, 2-18:1) [endoplasmic reticulum membrane]
   Genes: C5DWE7_ZYGRC

496. glycerol-3-phosphate acyltransferase (18:1), ER membrane (r_2311), EC 2.3.1.15, 2.3.1.42
   oleoyl-CoA + glycerol 3-phosphate -> CoA + 1-acyl-sn-glycerol 3-phosphate (18:1)  (endoplasmic reticulum membrane)
   Genes: C5E052_ZYGRC or C5DSC3_ZYGRC

497. 1-acyl-sn-glycerol-3-phosphate acyltransferase (1-18:1, 2-16:1), ER membrane (r_2338), EC 2.3.1.23, 2.3.1.51
   palmitoleoyl-CoA(4-) + 1-acyl-sn-glycerol 3-phosphate (18:1) -> CoA + phosphatidate (1-18:1, 2-16:1)  (endoplasmic reticulum membrane)
   Genes: C5DWE7_ZYGRC

498. 1-acyl-sn-glycerol-3-phosphate acyltransferase (1-18:1, 2-18:1), ER membrane (arm) (arm_r_2339)
   oleoyl-CoA + 1-acyl-sn-glycerol 3-phosphate (18:1) -> pmet_r_2339  (endoplasmic reticulum membrane)
   Genes: C5DRC3_ZYGRC or C5DWE7_ZYGRC

499. 1-acyl-sn-glycerol-3-phosphate acyltransferase (1-18:1, 2-18:1), ER membrane (No1) (r_2339No1)
   0.0037037 prot_C5DRC3 [cytoplasm] + pmet_r_2339 [endoplasmic reticulum membrane] -> CoA [endoplasmic reticulum membrane] + phosphatidate (1-18:1, 2-18:1) [endoplasmic reticulum membrane]
   Genes: C5DRC3_ZYGRC

500. 1-acyl-sn-glycerol-3-phosphate acyltransferase (1-18:1, 2-18:1), ER membrane (No2) (r_2339No2)
   0.0037037 prot_C5DWE7 [cytoplasm] + pmet_r_2339 [endoplasmic reticulum membrane] -> CoA [endoplasmic reticulum membrane] + phosphatidate (1-18:1, 2-18:1) [endoplasmic reticulum membrane]
   Genes: C5DWE7_ZYGRC

501. dihydroxyacetone phosphate acyltransferase (16:1), ER membrane (r_2313), EC 2.3.1.15, 2.3.1.42
   palmitoleoyl-CoA(4-) + dihydroxyacetone phosphate -> CoA + acylglycerone phosphate (16:1)  (endoplasmic reticulum membrane)
   Genes: C5E052_ZYGRC or C5DSC3_ZYGRC

502. dihydroxyacetone phosphate acyltransferase (18:1), ER membrane (r_2315), EC 2.3.1.15, 2.3.1.42
   oleoyl-CoA + dihydroxyacetone phosphate -> CoA + acylglycerone phosphate (18:1)  (endoplasmic reticulum membrane)
   Genes: C5E052_ZYGRC or C5DSC3_ZYGRC

503. glycerol-3-phosphate acyltransferase (16:0), lipid particle (r_2316), EC 2.3.1.15, 2.3.1.42
   glycerol 3-phosphate + palmitoyl-CoA -> CoA + 1-acyl-sn-glycerol 3-phosphate (16:0)  (lipid particle)
   Genes: C5E052_ZYGRC or C5DSC3_ZYGRC

504. 1-acyl-sn-glycerol-3-phosphate acyltransferase (1-16:0, 2-18:1), lipid particle (arm) (arm_r_2340)
   oleoyl-CoA + 1-acyl-sn-glycerol 3-phosphate (16:0) -> pmet_r_2340  (lipid particle)
   Genes: C5DRC3_ZYGRC or C5E0P4_ZYGRC

505. 1-acyl-sn-glycerol-3-phosphate acyltransferase (1-16:0, 2-18:1), lipid particle (No1) (r_2340No1)
   0.0037037 prot_C5DRC3 [cytoplasm] + pmet_r_2340 [lipid particle] -> CoA [lipid particle] + phosphatidate (1-16:0, 2-18:1) [lipid particle]
   Genes: C5DRC3_ZYGRC

506. 1-acyl-sn-glycerol-3-phosphate acyltransferase (1-16:0, 2-18:1), lipid particle (No2) (r_2340No2)
   pmet_r_2340 [lipid particle] + 0.00015579 prot_C5E0P4 [cytoplasm] -> CoA [lipid particle] + phosphatidate (1-16:0, 2-18:1) [lipid particle]
   Genes: C5E0P4_ZYGRC

507. glycerol-3-phosphate acyltransferase (16:1), lipid particle (r_2317), EC 2.3.1.15, 2.3.1.42
   glycerol 3-phosphate + palmitoleoyl-CoA(4-) -> CoA + 1-acyl-sn-glycerol 3-phosphate (16:1)  (lipid particle)
   Genes: C5E052_ZYGRC or C5DSC3_ZYGRC

508. 1-acyl-sn-glycerol-3-phosphate acyltransferase (1-16:1, 2-18:1), lipid particle (arm) (arm_r_2341)
   oleoyl-CoA + 1-acyl-sn-glycerol 3-phosphate (16:1) -> pmet_r_2341  (lipid particle)
   Genes: C5DRC3_ZYGRC or C5E0P4_ZYGRC

509. 1-acyl-sn-glycerol-3-phosphate acyltransferase (1-16:1, 2-18:1), lipid particle (No1) (r_2341No1)
   0.0037037 prot_C5DRC3 [cytoplasm] + pmet_r_2341 [lipid particle] -> CoA [lipid particle] + phosphatidate (1-16:1, 2-18:1) [lipid particle]
   Genes: C5DRC3_ZYGRC

510. 1-acyl-sn-glycerol-3-phosphate acyltransferase (1-16:1, 2-18:1), lipid particle (No2) (r_2341No2)
   0.00015579 prot_C5E0P4 [cytoplasm] + pmet_r_2341 [lipid particle] -> CoA [lipid particle] + phosphatidate (1-16:1, 2-18:1) [lipid particle]
   Genes: C5E0P4_ZYGRC

511. glycerol-3-phosphate acyltransferase (18:0), lipid particle (r_2318), EC 2.3.1.15, 2.3.1.42
   glycerol 3-phosphate + stearoyl-CoA -> CoA + 1-acyl-sn-glycerol 3-phosphate (18:0)  (lipid particle)
   Genes: C5E052_ZYGRC or C5DSC3_ZYGRC

512. 1-acyl-sn-glycerol-3-phosphate acyltransferase (1-18:0, 2-18:1), lipid particle (arm) (arm_r_2342)
   oleoyl-CoA + 1-acyl-sn-glycerol 3-phosphate (18:0) -> pmet_r_2342  (lipid particle)
   Genes: C5DRC3_ZYGRC or C5E0P4_ZYGRC

513. 1-acyl-sn-glycerol-3-phosphate acyltransferase (1-18:0, 2-18:1), lipid particle (No1) (r_2342No1)
   0.0037037 prot_C5DRC3 [cytoplasm] + pmet_r_2342 [lipid particle] -> CoA [lipid particle] + phosphatidate (1-18:0, 2-18:1) [lipid particle]
   Genes: C5DRC3_ZYGRC

514. 1-acyl-sn-glycerol-3-phosphate acyltransferase (1-18:0, 2-18:1), lipid particle (No2) (r_2342No2)
   0.00015579 prot_C5E0P4 [cytoplasm] + pmet_r_2342 [lipid particle] -> CoA [lipid particle] + phosphatidate (1-18:0, 2-18:1) [lipid particle]
   Genes: C5E0P4_ZYGRC

515. glycerol-3-phosphate acyltransferase (18:1), lipid particle (r_2319), EC 2.3.1.15, 2.3.1.42
   glycerol 3-phosphate + oleoyl-CoA -> CoA + 1-acyl-sn-glycerol 3-phosphate (18:1)  (lipid particle)
   Genes: C5E052_ZYGRC or C5DSC3_ZYGRC

516. 1-acyl-sn-glycerol-3-phosphate acyltransferase (1-18:1, 2-18:1), lipid particle (arm) (arm_r_2343)
   oleoyl-CoA + 1-acyl-sn-glycerol 3-phosphate (18:1) -> pmet_r_2343  (lipid particle)
   Genes: C5DRC3_ZYGRC or C5E0P4_ZYGRC

517. 1-acyl-sn-glycerol-3-phosphate acyltransferase (1-18:1, 2-18:1), lipid particle (No1) (r_2343No1)
   0.0037037 prot_C5DRC3 [cytoplasm] + pmet_r_2343 [lipid particle] -> CoA [lipid particle] + phosphatidate (1-18:1, 2-18:1) [lipid particle]
   Genes: C5DRC3_ZYGRC

518. 1-acyl-sn-glycerol-3-phosphate acyltransferase (1-18:1, 2-18:1), lipid particle (No2) (r_2343No2)
   0.00015579 prot_C5E0P4 [cytoplasm] + pmet_r_2343 [lipid particle] -> CoA [lipid particle] + phosphatidate (1-18:1, 2-18:1) [lipid particle]
   Genes: C5E0P4_ZYGRC

519. dihydroxyacetone phosphate acyltransferase (16:0), lipid particle (r_2320), EC 2.3.1.15, 2.3.1.42
   dihydroxyacetone phosphate + palmitoyl-CoA -> CoA + acylglycerone phosphate (16:0)  (lipid particle)
   Genes: C5E052_ZYGRC or C5DSC3_ZYGRC

520. dihydroxyacetone phosphate acyltransferase (16:1), lipid particle (r_2321), EC 2.3.1.15, 2.3.1.42
   dihydroxyacetone phosphate + palmitoleoyl-CoA(4-) -> CoA + acylglycerone phosphate (16:1)  (lipid particle)
   Genes: C5E052_ZYGRC or C5DSC3_ZYGRC

521. dihydroxyacetone phosphate acyltransferase (18:0), lipid particle (r_2322), EC 2.3.1.15, 2.3.1.42
   dihydroxyacetone phosphate + stearoyl-CoA -> CoA + acylglycerone phosphate (18:0)  (lipid particle)
   Genes: C5E052_ZYGRC or C5DSC3_ZYGRC

522. dihydroxyacetone phosphate acyltransferase (18:1), lipid particle (r_2323), EC 2.3.1.15, 2.3.1.42
   dihydroxyacetone phosphate + oleoyl-CoA -> CoA + acylglycerone phosphate (18:1)  (lipid particle)
   Genes: C5E052_ZYGRC or C5DSC3_ZYGRC

523. DGPP phosphatase (1-16:0, 2-16:1), vacuolar membrane (r_3224), EC 3.1.3.4, 3.1.3.81
   H2O + 1,2-diacylglycerol 3-diphosphate (1-16:0, 2-16:1) -> phosphatidate (1-16:0, 2-16:1) + phosphate + H+  (vacuolar membrane)
   Genes: C5E0Y6_ZYGRC

524. PA phosphatase (1-16:0, 2-16:1), vacuolar membrane (r_2352), EC 3.1.3.4, 3.1.3.81
   phosphatidate (1-16:0, 2-16:1) + H2O -> phosphate + diglyceride (1-16:0, 2-16:1)  (vacuolar membrane)
   Genes: C5E0Y6_ZYGRC

525. DGPP phosphatase (1-16:1, 2-16:1), vacuolar membrane (r_3225), EC 3.1.3.4, 3.1.3.81
   H2O + 1,2-diacylglycerol 3-diphosphate (1-16:1, 2-16:1) -> phosphate + phosphatidate (1-16:1, 2-16:1) + H+  (vacuolar membrane)
   Genes: C5E0Y6_ZYGRC

526. PA phosphatase (1-16:1, 2-16:1), vacuolar membrane (r_2354), EC 3.1.3.4, 3.1.3.81
   H2O + phosphatidate (1-16:1, 2-16:1) -> phosphate + diglyceride (1-16:1, 2-16:1)  (vacuolar membrane)
   Genes: C5E0Y6_ZYGRC

527. DGPP phosphatase (1-18:0, 2-16:1), vacuolar membrane (r_3226), EC 3.1.3.4, 3.1.3.81
   H2O + 1,2-diacylglycerol 3-diphosphate (1-18:0, 2-16:1) -> phosphate + phosphatidate (1-18:0, 2-16:1) + H+  (vacuolar membrane)
   Genes: C5E0Y6_ZYGRC

528. PA phosphatase (1-18:0, 2-16:1), vacuolar membrane (r_2356), EC 3.1.3.4, 3.1.3.81
   H2O + phosphatidate (1-18:0, 2-16:1) -> phosphate + diglyceride (1-18:0, 2-16:1)  (vacuolar membrane)
   Genes: C5E0Y6_ZYGRC

529. DGPP phosphatase (1-18:1, 2-16:1), vacuolar membrane (r_3227), EC 3.1.3.4, 3.1.3.81
   H2O + 1,2-diacylglycerol 3-diphosphate (1-18:1, 2-16:1) -> phosphate + phosphatidate (1-18:1, 2-16:1) + H+  (vacuolar membrane)
   Genes: C5E0Y6_ZYGRC

530. PA phosphatase (1-18:1, 2-16:1), vacuolar membrane (r_2358), EC 3.1.3.4, 3.1.3.81
   H2O + phosphatidate (1-18:1, 2-16:1) -> phosphate + diglyceride (1-18:1, 2-16:1)  (vacuolar membrane)
   Genes: C5E0Y6_ZYGRC

531. DGPP phosphatase (1-16:0, 2-18:1), vacuolar membrane (r_3228), EC 3.1.3.4, 3.1.3.81
   H2O + 1,2-diacylglycerol 3-diphosphate (1-16:0, 2-18:1) -> phosphate + phosphatidate (1-16:0, 2-18:1) + H+  (vacuolar membrane)
   Genes: C5E0Y6_ZYGRC

532. PA phosphatase (1-16:0, 2-18:1), vacuolar membrane (r_2353), EC 3.1.3.4, 3.1.3.81
   H2O + phosphatidate (1-16:0, 2-18:1) -> phosphate + diglyceride (1-16:0, 2-18:1)  (vacuolar membrane)
   Genes: C5E0Y6_ZYGRC

533. DGPP phosphatase (1-16:1, 2-18:1), vacuolar membrane (r_3229), EC 3.1.3.4, 3.1.3.81
   H2O + 1,2-diacylglycerol 3-diphosphate (1-16:1, 2-18:1) -> phosphate + phosphatidate (1-16:1, 2-18:1) + H+  (vacuolar membrane)
   Genes: C5E0Y6_ZYGRC

534. PA phosphatase (1-16:1, 2-18:1), vacuolar membrane (r_2355), EC 3.1.3.4, 3.1.3.81
   H2O + phosphatidate (1-16:1, 2-18:1) -> phosphate + diglyceride (1-16:1, 2-18:1)  (vacuolar membrane)
   Genes: C5E0Y6_ZYGRC

535. DGPP phosphatase (1-18:0, 2-18:1), vacuolar membrane (r_3230), EC 3.1.3.4, 3.1.3.81
   H2O + 1,2-diacylglycerol 3-diphosphate (1-18:0, 2-18:1) -> phosphate + phosphatidate (1-18:0, 2-18:1) + H+  (vacuolar membrane)
   Genes: C5E0Y6_ZYGRC

536. PA phosphatase (1-18:0, 2-18:1), vacuolar membrane (r_2357), EC 3.1.3.4, 3.1.3.81
   H2O + phosphatidate (1-18:0, 2-18:1) -> phosphate + diglyceride (1-18:0, 2-18:1)  (vacuolar membrane)
   Genes: C5E0Y6_ZYGRC

537. DGPP phosphatase (1-18:1, 2-18:1), vacuolar membrane (r_3231), EC 3.1.3.4, 3.1.3.81
   H2O + 1,2-diacylglycerol 3-diphosphate (1-18:1, 2-18:1) -> phosphate + phosphatidate (1-18:1, 2-18:1) + H+  (vacuolar membrane)
   Genes: C5E0Y6_ZYGRC

538. PA phosphatase (1-18:1, 2-18:1), vacuolar membrane (r_2359), EC 3.1.3.4, 3.1.3.81
   H2O + phosphatidate (1-18:1, 2-18:1) -> phosphate + diglyceride (1-18:1, 2-18:1)  (vacuolar membrane)
   Genes: C5E0Y6_ZYGRC

539. lysoPA phosphatase (16:0), vacuolar membrane (r_3244), EC 3.1.3.4, 3.1.3.81
   H2O + 1-acyl-sn-glycerol 3-phosphate (16:0) -> phosphate + 1-monoglyceride (16:0)  (vacuolar membrane)
   Genes: C5E0Y6_ZYGRC

540. lysoPA phosphatase (16:1), vacuolar membrane (r_3245), EC 3.1.3.4, 3.1.3.81
   H2O + 1-acyl-sn-glycerol 3-phosphate (16:1) -> phosphate + 1-monoglyceride (16:1)  (vacuolar membrane)
   Genes: C5E0Y6_ZYGRC

541. lysoPA phosphatase (18:0), vacuolar membrane (r_3246), EC 3.1.3.4, 3.1.3.81
   H2O + 1-acyl-sn-glycerol 3-phosphate (18:0) -> phosphate + 1-monoglyceride (18:0)  (vacuolar membrane)
   Genes: C5E0Y6_ZYGRC

542. lysoPA phosphatase (18:1), vacuolar membrane (r_3247), EC 3.1.3.4, 3.1.3.81
   H2O + 1-acyl-sn-glycerol 3-phosphate (18:1) -> phosphate + 1-monoglyceride (18:1)  (vacuolar membrane)
   Genes: C5E0Y6_ZYGRC

543. 2-deoxy-D-arabino-heptulosonate 7-phosphate synthetase (No1) (r_0020No1)
   D-erythrose 4-phosphate [mitochondrion] + H2O [mitochondrion] + phosphoenolpyruvate [mitochondrion] + 2.3742e-05 prot_C5DX11 [cytoplasm] -> 7-phospho-2-dehydro-3-deoxy-D-arabino-heptonic acid [mitochondrion] + phosphate [mitochondrion]
   Genes: C5DX11_ZYGRC

544. 2-hexaprenyl-6-methoxyphenol monooxygenase (No1) (r_0022No1)
   2-hexaprenyl-6-methoxyphenol [mitochondrion] + oxygen [mitochondrion] + 5.6689e-06 prot_C5DR84 [cytoplasm] + 5.6689e-06 prot_C5DT13 [cytoplasm] + 5.6689e-06 prot_C5DYB5 [cytoplasm] + 5.6689e-06 prot_C5DYW1 [cytoplasm] + 5.6689e-06 prot_C5E0M5 [cytoplasm] + 5.6689e-06 prot_C5E1U9 [cytoplasm] + 5.6689e-06 prot_C5E3Z9 [cytoplasm] -> 2-hexaprenyl-6-methoxy-1,4-benzoquinone [mitochondrion] + H2O [mitochondrion]
   Genes: COQ4 and C5E3Z9_ZYGRC and COQ6 and C5DYB5_ZYGRC and COQ5 and COQ3 and C5E1U9_ZYGRC

545. 2-hexaprenyl-6-methoxy-1,4-benzoquinone methyltransferase (No1) (r_0021No1)
   2-hexaprenyl-6-methoxy-1,4-benzoquinone [mitochondrion] + S-adenosyl-L-methionine [mitochondrion] + 3.9683e-05 prot_C5DR84 [cytoplasm] + 3.9683e-05 prot_C5DT13 [cytoplasm] + 3.9683e-05 prot_C5DYB5 [cytoplasm] + 3.9683e-05 prot_C5DYW1 [cytoplasm] + 3.9683e-05 prot_C5E0M5 [cytoplasm] + 3.9683e-05 prot_C5E1U9 [cytoplasm] + 3.9683e-05 prot_C5E3Z9 [cytoplasm] -> 2-hexaprenyl-6-methoxy-3-methyl-1,4-benzoquinone [mitochondrion] + H+ [mitochondrion] + S-adenosyl-L-homocysteine [mitochondrion]
   Genes: COQ4 and C5E3Z9_ZYGRC and COQ6 and C5DYB5_ZYGRC and COQ5 and COQ3 and C5E1U9_ZYGRC

546. quinone oxidoreductase (No1) (r_0963No1)
   2-hexaprenyl-6-methoxy-3-methyl-1,4-benzoquinone [mitochondrion] + H+ [mitochondrion] + NADH [mitochondrion] + oxygen [mitochondrion] + 0.00020425 prot_C5DR84 [cytoplasm] + 0.00020425 prot_C5DT13 [cytoplasm] + 0.00020425 prot_C5DYB5 [cytoplasm] + 0.00020425 prot_C5DYW1 [cytoplasm] + 0.00020425 prot_C5E0M5 [cytoplasm] + 0.00020425 prot_C5E1U9 [cytoplasm] + 0.00020425 prot_C5E3Z9 [cytoplasm] -> 2-hexaprenyl-5-hydroxy-6-methoxy-3-methyl-1,4-benzoquinone [mitochondrion] + H2O [mitochondrion] + NAD [mitochondrion]
   Genes: COQ4 and C5E3Z9_ZYGRC and COQ6 and C5DYB5_ZYGRC and COQ5 and COQ3 and C5E1U9_ZYGRC

547. hexaprenyldihydroxybenzoate methyltransferase (No1) (r_0532No1)
   2-hexaprenyl-5-hydroxy-6-methoxy-3-methyl-1,4-benzoquinone [mitochondrion] + H+ [mitochondrion] + S-adenosyl-L-methionine [mitochondrion] + 3.9683e-05 prot_C5DR84 [cytoplasm] + 3.9683e-05 prot_C5DT13 [cytoplasm] + 3.9683e-05 prot_C5DYB5 [cytoplasm] + 3.9683e-05 prot_C5DYW1 [cytoplasm] + 3.9683e-05 prot_C5E0M5 [cytoplasm] + 3.9683e-05 prot_C5E1U9 [cytoplasm] + 3.9683e-05 prot_C5E3Z9 [cytoplasm] -> S-adenosyl-L-homocysteine [mitochondrion] + ubiquinol-6 [mitochondrion]
   Genes: COQ4 and C5E3Z9_ZYGRC and COQ6 and C5DYB5_ZYGRC and COQ5 and COQ3 and C5E1U9_ZYGRC

548. 2-oxo-4-methyl-3-carboxypentanoate decarboxylation (No1) (r_0030No1)
   (2S)-2-isopropyl-3-oxosuccinate [mitochondrion] + H+ [mitochondrion] + 2.2474e-07 prot_C5E1Q1 [cytoplasm] -> 4-methyl-2-oxopentanoate [mitochondrion] + CO2 [mitochondrion]
   Genes: C5E1Q1_ZYGRC

549. acetyl-CoA synthetase nuclear (arm) (arm_r_0114)
   acetate + ATP + CoA -> pmet_r_0114  (nucleus)
   Genes: C5DSJ7_ZYGRC or C5DYN3_ZYGRC

550. acetyl-CoA synthetase nuclear (No1) (r_0114No1)
   4.1708e-06 prot_C5DSJ7 [cytoplasm] + pmet_r_0114 [nucleus] -> acetyl-CoA [nucleus] + AMP [nucleus] + diphosphate [nucleus]
   Genes: C5DSJ7_ZYGRC

551. acetyl-CoA synthetase nuclear (No2) (r_0114No2)
   4.1708e-06 prot_C5DYN3 [cytoplasm] + pmet_r_0114 [nucleus] -> acetyl-CoA [nucleus] + AMP [nucleus] + diphosphate [nucleus]
   Genes: C5DYN3_ZYGRC

552. adenylate kinase (No1) (r_0148No1)
   AMP + ATP + 5.5556e-06 prot_C5DYB2 -> 2 ADP  (cytoplasm)
   Genes: C5DYB2_ZYGRC

553. aldehyde dehydrogenase (2-phenylethanol, NAD) (arm) (arm_r_0169)
   H+ + NADH + phenylacetaldehyde -> pmet_r_0169  (cytoplasm)
   Genes: ZYRO0C12562g or ZYRO0G03410g or ZYRO0C12562g or C5DYB4_ZYGRC

554. aldehyde dehydrogenase (2-phenylethanol, NAD) (No1) (r_0169No1)
   8.0515e-06 prot_C5DTZ6 + pmet_r_0169 -> 2-phenylethanol + NAD  (cytoplasm)
   Genes: ZYRO0C12562g

555. aldehyde dehydrogenase (2-phenylethanol, NAD) (No2) (r_0169No2)
   8.0515e-06 prot_C5DZD3 + pmet_r_0169 -> 2-phenylethanol + NAD  (cytoplasm)
   Genes: ZYRO0G03410g

556. aldehyde dehydrogenase (2-phenylethanol, NAD) (No3) (r_0169No3)
   8.0515e-06 prot_C5DYB4 + pmet_r_0169 -> 2-phenylethanol + NAD  (cytoplasm)
   Genes: ZYRO0C12562g

557. catalase (arm) (arm_r_0255)
   2 hydrogen peroxide -> pmet_r_0255  (cytoplasm)
   Genes: ZYRO0C17842g or ZYRO0G22462g

558. catalase (No1) (r_0255No1)
   pmet_r_0255 + 2.0129e-05 prot_C5DUL9 -> 2 H2O + oxygen  (cytoplasm)
   Genes: ZYRO0C17842g

559. catalase (No2) (r_0255No2)
   pmet_r_0255 + 2.0129e-05 prot_C5E1N5 -> 2 H2O + oxygen  (cytoplasm)
   Genes: ZYRO0G22462g

560. catalase (arm) (arm_r_0256)
   2 hydrogen peroxide -> pmet_r_0256  (peroxisome)
   Genes: C5DXX0_ZYGRC or ZYRO0E10318g or ZYRO0E10318g

561. catalase (No1) (r_0256No1)
   pmet_r_0256 [peroxisome] + 2.2222e-09 prot_C5DXX0 [cytoplasm] -> 2 H2O [peroxisome] + oxygen [peroxisome]
   Genes: C5DXX0_ZYGRC

562. catalase (No2) (r_0256No2)
   pmet_r_0256 [peroxisome] + 2.2222e-09 prot_C5E502 [cytoplasm] -> 2 H2O [peroxisome] + oxygen [peroxisome]
   Genes: ZYRO0E10318g

563. ferrochelatase (No1) (r_0436No1)
   iron(2+) [mitochondrion] + protoporphyrin [mitochondrion] + 0.00092593 prot_C5DWE8 [cytoplasm] -> ferroheme b [mitochondrion] + 2 H+ [mitochondrion]
   Genes: C5DWE8_ZYGRC

564. Heme O synthase (No1) (r_0531No1)
   farnesyl diphosphate [mitochondrion] + ferroheme b [mitochondrion] + H2O [mitochondrion] + 8.4175e-05 prot_C5DYC7 [cytoplasm] -> diphosphate [mitochondrion] + heme o [mitochondrion]
   Genes: C5DYC7_ZYGRC

565. formaldehyde dehydrogenase (No1) (r_0443No1)
   formaldehyde + glutathione + NAD + 3.1458e-06 prot_C5DYB4 -> H+ + NADH + S-formylglutathione  (cytoplasm)
   Genes: C5DYB4_ZYGRC

566. glycogen phosphorylase (No1) (r_0511No1)
   glycogen + phosphate + 5.5006e-06 prot_C5DT74 -> D-glucose 1-phosphate  (cytoplasm)
   Genes: C5DT74_ZYGRC

567. hexokinase (D-fructose:ATP) (arm) (arm_r_0533)
   ATP + D-fructose -> pmet_r_0533  (cytoplasm)
   Genes: C5DS77_ZYGRC or C5E4Z1_ZYGRC

568. hexokinase (D-fructose:ATP) (No1) (r_0533No1)
   pmet_r_0533 + 4.9781e-06 prot_C5DS77 -> ADP + D-fructose 6-phosphate + H+  (cytoplasm)
   Genes: C5DS77_ZYGRC

569. hexokinase (D-fructose:ATP) (No2) (r_0533No2)
   pmet_r_0533 + 4.9781e-06 prot_C5E4Z1 -> ADP + D-fructose 6-phosphate + H+  (cytoplasm)
   Genes: C5E4Z1_ZYGRC

570. hexokinase (D-mannose:ATP) (arm) (arm_r_0535)
   ATP + D-mannose -> pmet_r_0535  (cytoplasm)
   Genes: C5DS77_ZYGRC or C5E4Z1_ZYGRC

571. hexokinase (D-mannose:ATP) (No1) (r_0535No1)
   4.9781e-06 prot_C5DS77 + pmet_r_0535 -> ADP + D-mannose 6-phosphate + H+  (cytoplasm)
   Genes: C5DS77_ZYGRC

572. hexokinase (D-mannose:ATP) (No2) (r_0535No2)
   4.9781e-06 prot_C5E4Z1 + pmet_r_0535 -> ADP + D-mannose 6-phosphate + H+  (cytoplasm)
   Genes: C5E4Z1_ZYGRC

573. isocitrate dehydrogenase (NADP+), peroxisomal (arm) (arm_r_0661)
   isocitrate + NADP(+) -> pmet_r_0661  (peroxisome)
   Genes: ZYRO0E05016g or C5DRZ2_ZYGRC

574. isocitrate dehydrogenase (NADP+), peroxisomal (No1) (r_0661No1)
   4.7646e-06 prot_C5E4D4 [cytoplasm] + pmet_r_0661 [peroxisome] -> 2-oxoglutarate [peroxisome] + CO2 [peroxisome] + NADPH [peroxisome]
   Genes: ZYRO0E05016g

575. isocitrate dehydrogenase (NADP+), peroxisomal (No2) (r_0661No2)
   4.7646e-06 prot_C5DRZ2 [cytoplasm] + pmet_r_0661 [peroxisome] -> 2-oxoglutarate [peroxisome] + CO2 [peroxisome] + NADPH [peroxisome]
   Genes: C5DRZ2_ZYGRC

576. L-hydroxyproline reductase (NADP) (No1) (r_0687No1)
   1-pyrroline-3-hydroxy-5-carboxylic acid + 2 H+ + NADPH + 4.0026e-07 prot_C5DUV8 -> L-proline + NADP(+)  (cytoplasm)
   Genes: C5DUV8_ZYGRC

577. L-threonine deaminase (No1) (r_0693No1)
   L-threonine [mitochondrion] + 9.6787e-07 prot_C5DQT2 [cytoplasm] -> 2-oxobutanoate [mitochondrion] + ammonium [mitochondrion]
   Genes: C5DQT2_ZYGRC

578. lanosterol synthase (No1) (r_0698No1)
   (S)-2,3-epoxysqualene + 7.6947e-07 prot_C5DVX4 -> lanosterol  (cytoplasm)
   Genes: C5DVX4_ZYGRC

579. cytochrome P450 lanosterol 14-alpha-demethylase (NADP) (r_0317), EC 1.14.13.70, 1.6.2.4
   2 H+ + lanosterol + 3 NADPH + 3 oxygen -> 4,4-dimethyl-5alpha-cholesta-8,14,24-trien-3beta-ol + formate + 4 H2O + 3 NADP(+)  (cytoplasm)
   Genes: C5DWE0_ZYGRC and C5E0Y2_ZYGRC

580. C-14 sterol reductase (r_0231), EC 1.3.1.70
   4,4-dimethyl-5alpha-cholesta-8,14,24-trien-3beta-ol + H+ + NADPH -> 14-demethyllanosterol + NADP(+)  (cytoplasm)
   Genes: C5DRA2_ZYGRC

581. nucleoside diphosphate kinase (No1) (r_0796No1)
   ATP + dADP + 1.3323e-07 prot_C5DWY9 -> ADP + dATP  (cytoplasm)
   Genes: C5DWY9_ZYGRC

582. nucleoside diphosphate kinase (No1) (r_0797No1)
   ATP + dCDP + 1.3323e-07 prot_C5DWY9 -> ADP + dCTP  (cytoplasm)
   Genes: C5DWY9_ZYGRC

583. nucleoside diphosphate kinase (No1) (r_0798No1)
   ATP + dGDP + 1.3323e-07 prot_C5DWY9 -> ADP + dGTP  (cytoplasm)
   Genes: C5DWY9_ZYGRC

584. nucleoside diphosphate kinase (No1) (r_0799No1)
   ATP + dTDP + 2.0886e-05 prot_C5DWY9 -> ADP + dTTP  (cytoplasm)
   Genes: C5DWY9_ZYGRC

585. nucleoside diphosphate kinase (No1) (r_0800No1)
   ATP + GDP + 1.3323e-07 prot_C5DWY9 -> ADP + GTP  (cytoplasm)
   Genes: C5DWY9_ZYGRC

586. nucleoside diphosphate kinase (No1) (r_0801No1)
   ATP + IDP + 1.3323e-07 prot_C5DWY9 -> ADP + ITP  (cytoplasm)
   Genes: C5DWY9_ZYGRC

587. nucleoside-diphosphate kinase (ATP:UDP) (No1) (r_0811No1)
   ATP + UDP + 1.3323e-07 prot_C5DWY9 -> ADP + UTP  (cytoplasm)
   Genes: C5DWY9_ZYGRC

588. porphobilinogen synthase (No1) (r_0935No1)
   2 5-aminolevulinate + 1.7253e-05 prot_C5DZT6 -> H+ + 2 H2O + porphobilinogen  (cytoplasm)
   Genes: C5DZT6_ZYGRC

589. hydroxymethylbilane synthase (r_0557), EC 2.5.1.61
   H2O + 4 porphobilinogen -> 4 ammonium + preuroporphyrinogen  (cytoplasm)
   Genes: C5DQB3_ZYGRC

590. uroporphyrinogen-III synthase (r_1083), EC 4.2.1.75
   preuroporphyrinogen -> H2O + uroporphyrinogen III  (cytoplasm)
   Genes: C5DPU3_ZYGRC

591. uroporphyrinogen decarboxylase (uroporphyrinogen III) (No1) (r_1081No1)
   4 H+ + uroporphyrinogen III + 0.00087627 prot_C5E0G5 -> 4 CO2 + coproporphyrinogen III  (cytoplasm)
   Genes: C5E0G5_ZYGRC

592. coproporphyrinogen oxidase (O2 required) (r_0304), EC 1.3.3.3
   coproporphyrinogen III + 2 H+ + oxygen -> 2 CO2 + 2 H2O + protoporphyrinogen  (cytoplasm)
   Genes: C5DU34_ZYGRC

593. proline oxidase (NAD) (No1) (r_0940No1)
   FAD [mitochondrion] + L-proline [mitochondrion] + 0.00015319 prot_C5DYL4 [cytoplasm] -> 1-pyrroline-5-carboxylate [mitochondrion] + FADH2 [mitochondrion]
   Genes: C5DYL4_ZYGRC

594. purine-nucleoside phosphorylase (No1) (r_0943No1)
   nicotinamide ribose + phosphate + 4.9603e-06 prot_C5DRQ6 + 4.9603e-06 prot_C5DW38 + 4.9603e-06 prot_C5DYA3 -> alpha-D-ribose 1-phosphate(2-) + H+ + nicotinamide  (cytoplasm)
   Genes: C5DW38_ZYGRC and MEU1 and C5DYA3_ZYGRC

595. pyrroline-5-carboxylate reductase (No1) (r_0957No1)
   1-pyrroline-5-carboxylate + 2 H+ + NADPH + 4.0026e-07 prot_C5DUV8 -> L-proline + NADP(+)  (cytoplasm)
   Genes: C5DUV8_ZYGRC

596. S-adenosyl-L-methionine:3-hexaprenyl-4,5-dihydroxylate O-methyltransferase (No1) (r_0985No1)
   3-hexaprenyl-4,5-dihydroxybenzoic acid [mitochondrion] + S-adenosyl-L-methionine [mitochondrion] + 3.9683e-05 prot_C5DR84 [cytoplasm] + 3.9683e-05 prot_C5DT13 [cytoplasm] + 3.9683e-05 prot_C5DYB5 [cytoplasm] + 3.9683e-05 prot_C5DYW1 [cytoplasm] + 3.9683e-05 prot_C5E0M5 [cytoplasm] + 3.9683e-05 prot_C5E1U9 [cytoplasm] + 3.9683e-05 prot_C5E3Z9 [cytoplasm] -> 3-hexaprenyl-4-hydroxy-5-methoxybenzoic acid [mitochondrion] + H+ [mitochondrion] + S-adenosyl-L-homocysteine [mitochondrion]
   Genes: COQ4 and C5E3Z9_ZYGRC and COQ6 and C5DYB5_ZYGRC and COQ5 and COQ3 and C5E1U9_ZYGRC

597. tetrahydrofolate aminomethyltransferase (No1) (r_1030No1)
   5,10-methenyl-THF [mitochondrion] + H2O [mitochondrion] + 3.0899e-07 prot_C5DPI0 [cytoplasm] + 3.0899e-07 prot_C5DSK7 [cytoplasm] + 3.0899e-07 prot_C5DXA8 [cytoplasm] + 3.0899e-07 prot_C5E4R6 [cytoplasm] -> 5-formyltetrahydrofolic acid [mitochondrion] + H+ [mitochondrion]
   Genes: C5DSK7_ZYGRC and C5DPI0_ZYGRC and C5DXA8_ZYGRC and C5E4R6_ZYGRC

598. PS decarboxylase (1-16:0, 2-16:1), mitochondrial membrane (No1) (r_2464No1)
   H+ [mitochondrial membrane] + phosphatidyl-L-serine (1-16:0, 2-16:1) [mitochondrial membrane] + 0.0052083 prot_C5DZJ4 [cytoplasm] -> CO2 [mitochondrial membrane] + phosphatidylethanolamine (1-16:0, 2-16:1) [mitochondrial membrane]
   Genes: PSD1

599. PS decarboxylase (1-16:1, 2-16:1), mitochondrial membrane (No1) (r_2465No1)
   H+ [mitochondrial membrane] + phosphatidyl-L-serine (1-16:1, 2-16:1) [mitochondrial membrane] + 0.0052083 prot_C5DZJ4 [cytoplasm] -> CO2 [mitochondrial membrane] + phosphatidylethanolamine (1-16:1, 2-16:1) [mitochondrial membrane]
   Genes: PSD1

600. PS decarboxylase (1-18:0, 2-16:1), mitochondrial membrane (No1) (r_2466No1)
   H+ [mitochondrial membrane] + phosphatidyl-L-serine (1-18:0, 2-16:1) [mitochondrial membrane] + 0.0052083 prot_C5DZJ4 [cytoplasm] -> CO2 [mitochondrial membrane] + phosphatidylethanolamine (1-18:0, 2-16:1) [mitochondrial membrane]
   Genes: PSD1

601. PS decarboxylase (1-18:1, 2-16:1), mitochondrial membrane (No1) (r_2467No1)
   H+ [mitochondrial membrane] + phosphatidyl-L-serine (1-18:1, 2-16:1) [mitochondrial membrane] + 0.0052083 prot_C5DZJ4 [cytoplasm] -> CO2 [mitochondrial membrane] + phosphatidylethanolamine (1-18:1, 2-16:1) [mitochondrial membrane]
   Genes: PSD1

602. PS decarboxylase (1-16:0, 2-18:1), mitochondrial membrane (No1) (r_2468No1)
   H+ [mitochondrial membrane] + phosphatidyl-L-serine (1-16:0, 2-18:1) [mitochondrial membrane] + 0.0052083 prot_C5DZJ4 [cytoplasm] -> CO2 [mitochondrial membrane] + phosphatidylethanolamine (1-16:0, 2-18:1) [mitochondrial membrane]
   Genes: PSD1

603. PS decarboxylase (1-16:1, 2-18:1), mitochondrial membrane (No1) (r_2469No1)
   H+ [mitochondrial membrane] + phosphatidyl-L-serine (1-16:1, 2-18:1) [mitochondrial membrane] + 0.0052083 prot_C5DZJ4 [cytoplasm] -> CO2 [mitochondrial membrane] + phosphatidylethanolamine (1-16:1, 2-18:1) [mitochondrial membrane]
   Genes: PSD1

604. PS decarboxylase (1-18:0, 2-18:1), mitochondrial membrane (No1) (r_2470No1)
   H+ [mitochondrial membrane] + phosphatidyl-L-serine (1-18:0, 2-18:1) [mitochondrial membrane] + 0.0052083 prot_C5DZJ4 [cytoplasm] -> CO2 [mitochondrial membrane] + phosphatidylethanolamine (1-18:0, 2-18:1) [mitochondrial membrane]
   Genes: PSD1

605. PS decarboxylase (1-18:1, 2-18:1), mitochondrial membrane (No1) (r_2471No1)
   H+ [mitochondrial membrane] + phosphatidyl-L-serine (1-18:1, 2-18:1) [mitochondrial membrane] + 0.0052083 prot_C5DZJ4 [cytoplasm] -> CO2 [mitochondrial membrane] + phosphatidylethanolamine (1-18:1, 2-18:1) [mitochondrial membrane]
   Genes: PSD1

606. PS decarboxylase (1-16:0, 2-16:1), Golgi membrane (No1) (r_2472No1)
   phosphatidyl-L-serine (1-16:0, 2-16:1) [Golgi membrane] + H+ [Golgi membrane] + 0.0052083 prot_C5DX29 [cytoplasm] -> CO2 [Golgi membrane] + phosphatidylethanolamine (1-16:0, 2-16:1) [Golgi membrane]
   Genes: PSD2

607. PS decarboxylase (1-16:1, 2-16:1), Golgi membrane (No1) (r_2473No1)
   H+ [Golgi membrane] + phosphatidyl-L-serine (1-16:1, 2-16:1) [Golgi membrane] + 0.0052083 prot_C5DX29 [cytoplasm] -> CO2 [Golgi membrane] + phosphatidylethanolamine (1-16:1, 2-16:1) [Golgi membrane]
   Genes: PSD2

608. PS decarboxylase (1-18:0, 2-16:1), Golgi membrane (No1) (r_2474No1)
   H+ [Golgi membrane] + phosphatidyl-L-serine (1-18:0, 2-16:1) [Golgi membrane] + 0.0052083 prot_C5DX29 [cytoplasm] -> CO2 [Golgi membrane] + phosphatidylethanolamine (1-18:0, 2-16:1) [Golgi membrane]
   Genes: PSD2

609. PS decarboxylase (1-18:1, 2-16:1), Golgi membrane (No1) (r_2475No1)
   H+ [Golgi membrane] + phosphatidyl-L-serine (1-18:1, 2-16:1) [Golgi membrane] + 0.0052083 prot_C5DX29 [cytoplasm] -> CO2 [Golgi membrane] + phosphatidylethanolamine (1-18:1, 2-16:1) [Golgi membrane]
   Genes: PSD2

610. PS decarboxylase (1-16:0, 2-18:1), Golgi membrane (No1) (r_2476No1)
   H+ [Golgi membrane] + phosphatidyl-L-serine (1-16:0, 2-18:1) [Golgi membrane] + 0.0052083 prot_C5DX29 [cytoplasm] -> CO2 [Golgi membrane] + phosphatidylethanolamine (1-16:0, 2-18:1) [Golgi membrane]
   Genes: PSD2

611. PS decarboxylase (1-16:1, 2-18:1), Golgi membrane (No1) (r_2477No1)
   H+ [Golgi membrane] + phosphatidyl-L-serine (1-16:1, 2-18:1) [Golgi membrane] + 0.0052083 prot_C5DX29 [cytoplasm] -> CO2 [Golgi membrane] + phosphatidylethanolamine (1-16:1, 2-18:1) [Golgi membrane]
   Genes: PSD2

612. PS decarboxylase (1-18:0, 2-18:1), Golgi membrane (No1) (r_2478No1)
   H+ [Golgi membrane] + phosphatidyl-L-serine (1-18:0, 2-18:1) [Golgi membrane] + 0.0052083 prot_C5DX29 [cytoplasm] -> CO2 [Golgi membrane] + phosphatidylethanolamine (1-18:0, 2-18:1) [Golgi membrane]
   Genes: PSD2

613. PS decarboxylase (1-18:1, 2-18:1), Golgi membrane (No1) (r_2479No1)
   H+ [Golgi membrane] + phosphatidyl-L-serine (1-18:1, 2-18:1) [Golgi membrane] + 0.0052083 prot_C5DX29 [cytoplasm] -> CO2 [Golgi membrane] + phosphatidylethanolamine (1-18:1, 2-18:1) [Golgi membrane]
   Genes: PSD2